EMBL GEMs Pedobacter suwonensis DSM 18130: 4 hydroxyphenylacetate catabolism
Organism: Pedobacter suwonensis DSM 18130
7 reactions and 3 genes.
The model file names no subsystems; reactions are grouped by the subsystem or pathway that their identifiers have in BiGG, VMH, KEGG or MetaCyc, so a group may be only a fragment of its pathway.

1. 4 hydroxyphenylacetate 3 monooxygenase FADH2, EC 1.14.14.9
   FADH2 + O2 + 4-Hydroxyphenylacetate => FAD + H2O + 3-4-Dihydroxyphenylacetate  (cytosol)
   Genes: WP_090983333.1

2. 3 4 dihydroxyphenylacetate 2 3 dioxygenase, EC 1.13.11.15
   O2 + 3-4-Dihydroxyphenylacetate => H+ + 2-Hydroxy-5-carboxymethylmuconate-Semialdehyde  (cytosol)

3. 5 carboxymethyl 2 hydroxymuconate delta isomerase, EC 5.3.3.10
   5-Carboxymethyl-2-hydroxymuconate => 5-Carboxy-2-oxohept-3-enedioate  (cytosol)
   Genes: WP_090986181.1

4. 5 carboxy 2 oxohept 3 enedioate decarboxylation
   H+ + 5-Carboxy-2-oxohept-3-enedioate => CO2 + 2-Hydroxyhepta-2-4-dienedioate  (cytosol)
   Genes: WP_090979368.1

5. 2hh24dd hydratase
   H2O + 2-Hydroxyhepta-2-4-dienedioate => 4-Hydroxy-2-ketopimelate  (cytosol)

6. 4h2kpi Lyase, EC 4.1.2.52
   4-Hydroxy-2-ketopimelate => Pyruvate + Succinic semialdehyde  (cytosol)

7. 4 hydroxyphenylacetate 3 monooxygenase nadh, EC 1.14.14.9
   H+ + NADH + O2 + 4-Hydroxyphenylacetate => H2O + NAD+ + 3-4-Dihydroxyphenylacetate  (cytosol)
   Genes: WP_090983333.1